Biotin metabolism - Parvimonas micra
KEGG pathway pmic00780
Organism: Parvimonas micra (Prokaryotes > Bacteria > other Bacillota > Parvimonas)
Derived from the reference map by orthology, which does not show that the pathway is active here.
Class: Metabolism > Metabolism of cofactors and vitamins

Pimeloyl-ACP biosynthesis, BioC-BioH pathway, malonyl-ACP => pimeloyl-ACP (module M00572, partly present)
(1) Malonyl-[acyl-carrier protein] => Malonyl-[acp] methyl ester. Reaction R09543. No gene is listed for this step.
(2) Malonyl-[acp] methyl ester => 3-Ketoglutaryl-[acp] methyl ester. Malonyl-[acp] methyl ester + Malonyl-[acyl-carrier protein] <=> 3-Ketoglutaryl-[acp] methyl ester + CO2 + Acyl-carrier protein (R10115, EC 2.3.1.179). Catalysed by 3-oxoacyl-[acyl-carrier-protein] synthase II: NW74_06720.
(3) 3-Ketoglutaryl-[acp] methyl ester => 3-Hydroxyglutaryl-[acp] methyl ester. 3-Ketoglutaryl-[acp] methyl ester + NADPH + H+ <=> 3-Hydroxyglutaryl-[acp] methyl ester + NADP+ (R10116, EC 1.1.1.100). Catalysed by 3-oxoacyl-[acyl-carrier protein] reductase: NW74_06725, NW74_07035.
(4) 3-Hydroxyglutaryl-[acp] methyl ester => Enoylglutaryl-[acp] methyl ester. 3-Hydroxyglutaryl-[acp] methyl ester <=> Enoylglutaryl-[acp] methyl ester + H2O (R10117, EC 4.2.1.59). Catalysed by 3-hydroxyacyl-[acyl-carrier-protein] dehydratase: NW74_06715.
(5) Enoylglutaryl-[acp] methyl ester => Glutaryl-[acp] methyl ester. Reaction R10118. No gene is listed for this step.
(6) Glutaryl-[acp] methyl ester => 3-Ketopimeloyl-[acp] methyl ester. Glutaryl-[acp] methyl ester + Malonyl-[acyl-carrier protein] <=> 3-Ketopimeloyl-[acp] methyl ester + CO2 + Acyl-carrier protein (R10119, EC 2.3.1.179). Catalysed by 3-oxoacyl-[acyl-carrier-protein] synthase II: NW74_06720.
(7) 3-Ketopimeloyl-[acp] methyl ester => 3-Hydroxypimeloyl-[acp] methyl ester. 3-Ketopimeloyl-[acp] methyl ester + NADPH + H+ <=> 3-Hydroxypimeloyl-[acp] methyl ester + NADP+ (R10120, EC 1.1.1.100). Catalysed by 3-oxoacyl-[acyl-carrier protein] reductase: NW74_06725, NW74_07035.
(8) 3-Hydroxypimeloyl-[acp] methyl ester => Enoylpimeloyl-[acp] methyl ester. 3-Hydroxypimeloyl-[acp] methyl ester <=> Enoylpimeloyl-[acp] methyl ester + H2O (R10121, EC 4.2.1.59). Catalysed by 3-hydroxyacyl-[acyl-carrier-protein] dehydratase: NW74_06715.
(9) Enoylpimeloyl-[acp] methyl ester => Pimeloyl-[acyl-carrier protein] methyl ester. Reaction R10122. No gene is listed for this step.
(10) Pimeloyl-[acyl-carrier protein] methyl ester => Pimeloyl-[acyl-carrier protein]. Reaction R09725. No gene is listed for this step.

Further reactions
  Biotin => Biotinyl-5'-AMP. ATP + Biotin <=> Diphosphate + Biotinyl-5'-AMP (R01074, EC 6.3.4.15). Catalysed by BirA family transcriptional regulator, biotin operon repressor / biotin---[acetyl-CoA-carboxylase] ligase: NW74_06710.
  Biotinyl-5'-AMP => Holo-[carboxylase]. Biotinyl-5'-AMP + Apo-[carboxylase] <=> AMP + Holo-[carboxylase] (R05145, EC 6.3.4.15). Catalysed by BirA family transcriptional regulator, biotin operon repressor / biotin---[acetyl-CoA-carboxylase] ligase: NW74_06710.
